LPERR04G19570 targets
Leersia perrieri, PlantRegMap

Method: promoter motif matches that lie in conserved elements or pass the FunTFBS conservation filter

Targets with a functional binding site (FunTFBS) (3):
LPERR01G39550, LPERR10G10750, LPERR12G07900

Targets with a motif in a conserved element (8):
LPERR01G10150, LPERR01G23400, LPERR01G32730, LPERR02G26480, LPERR02G28190, LPERR02G30660, LPERR05G16710, LPERR08G11750
